L-histidine degradation into L-glutamate in Chromobacterium sinusclupearum

Class: Amino-acid degradation. Proteins placed by automatic annotation (unreviewed entries).

Sub-pathway: N-formimidoyl-L-glutamate from L-histidine
Step 1 of 3: histidine ammonia-lyase (EC 4.3.1.3). Genes: hutH (C2134_07430, A0A2K4MR26)
  L-histidine = trans-urocanate + NH4(+) [RHEA:21232]
Step 2 of 3: urocanate hydratase (EC 4.2.1.49). Genes: hutU (C2134_07420, A0A2K4MQ87)
  4-imidazolone-5-propanoate = trans-urocanate + H2O [RHEA:13101]
Step 3 of 3: imidazolonepropionase (EC 3.5.2.7). Genes: hutI (C2134_07410, A0A2K4MQ54)
  4-imidazolone-5-propanoate + H2O = N-formimidoyl-L-glutamate [RHEA:23660]

Sub-pathway: L-glutamate from N-formimidoyl-L-glutamate (hydrolase route)
Step 1 of 1: formimidoylglutamase (EC 3.5.3.8). Genes: hutG (C2134_07415, A0A2K4MQH1)
  N-formimidoyl-L-glutamate + H2O = formamide + L-glutamate [RHEA:22492]
